Cell wall organisation > lignin > monolignol conjugation and polymerization
Phyllostachys edulis, MapMan bin assignment (PLAZA 5.0)

Identifier: 21.6.2
Parent bin: Cell wall organisation > lignin
Child terms with annotated genes: Cell wall organisation > lignin > monolignol conjugation and polymerization > p-coumaroyl-CoA:monolignol transferase (PMT) (5); Cell wall organisation > lignin > monolignol conjugation and polymerization > lignin laccase (12); Cell wall organisation > lignin > monolignol conjugation and polymerization > lignin peroxidase (7)

Cell wall organisation > lignin > monolignol conjugation and polymerization > p-coumaroyl-CoA:monolignol transferase (PMT) (5):
- PH02Gene04316
- PH02Gene24656
- PH02Gene35077
- PH02Gene35828
- PH02Gene44381

Cell wall organisation > lignin > monolignol conjugation and polymerization > lignin laccase (12):
PH02Gene00184, PH02Gene03534, PH02Gene04995, PH02Gene04996, PH02Gene11439, PH02Gene18709, PH02Gene23801, PH02Gene32621, PH02Gene39643, PH02Gene41329, PH02Gene45333, PH02Gene48239

Cell wall organisation > lignin > monolignol conjugation and polymerization > lignin peroxidase (7):
- PH02Gene13174
- PH02Gene14559
- PH02Gene18483
- PH02Gene18484
- PH02Gene18485
- PH02Gene22856
- PH02Gene23181
